Peptidoglycan biosynthesis in Micromonospora orduensis

Class: Cell wall biogenesis. Proteins placed by automatic annotation (unreviewed entries).

Member: D-alanine--D-alanine ligase (EC 6.3.2.4). Genes: ddl (FHG89_24925, A0A5C4QDB0), ddl (FHG89_18220, A0A5C4QKS8), ddl (FHG89_13490, A0A5C4QTS2)
  2 D-alanine + ATP = D-alanyl-D-alanine + ADP + phosphate + H(+) [RHEA:11224]
Member: UDP-N-acetylmuramate dehydrogenase (EC 1.3.1.98). Genes: murB (FHG89_30955, A0A5C4Q9T6)
  UDP-N-acetyl-alpha-D-muramate + NADP(+) = UDP-N-acetyl-3-O-(1-carboxyvinyl)-alpha-D-glucosamine + NADPH + H(+) [RHEA:12248]
Member: UDP-N-acetylglucosamine 1-carboxyvinyltransferase (EC 2.5.1.7). Genes: murA (FHG89_19255, A0A5C4QMX9), murA (FHG89_03335, A0A5C4QYP0)
  phosphoenolpyruvate + UDP-N-acetyl-alpha-D-glucosamine = UDP-N-acetyl-3-O-(1-carboxyvinyl)-alpha-D-glucosamine + phosphate [RHEA:18681]
Member: UDP-N-acetylmuramate--L-alanine ligase (EC 6.3.2.8). Genes: murC (FHG89_20735, A0A5C4QJT7)
  UDP-N-acetyl-alpha-D-muramate + L-alanine + ATP = UDP-N-acetyl-alpha-D-muramoyl-L-alanine + ADP + phosphate + H(+) [RHEA:23372]
Member: UDP-N-acetylmuramoyl-L-alanyl-D-glutamate--2,6-diaminopimelate ligase (EC 6.3.2.13). Genes: murE (FHG89_18775, A0A5C4QLU8)
  UDP-N-acetyl-alpha-D-muramoyl-L-alanyl-D-glutamate + meso-2,6-diaminopimelate + ATP = UDP-N-acetyl-alpha-D-muramoyl-L-alanyl-gamma-D-glutamyl-meso-2,6-diaminopimelate + ADP + phosphate + H(+) [RHEA:23676]
Member: UDP-N-acetylmuramoyl-tripeptide--D-alanyl-D-alanine ligase (EC 6.3.2.10). Genes: murF (FHG89_18770, A0A5C4QNN5)
  D-alanyl-D-alanine + UDP-N-acetyl-alpha-D-muramoyl-L-alanyl-gamma-D-glutamyl-meso-2,6-diaminopimelate + ATP = UDP-N-acetyl-alpha-D-muramoyl-L-alanyl-gamma-D-glutamyl-meso-2,6-diaminopimeloyl-D-alanyl-D-alanine + ADP + phosphate + H(+) [RHEA:28374]
Member: phospho-N-acetylmuramoyl-pentapeptide-transferase (EC 2.7.8.13). Genes: mraY (FHG89_18765, A0A5C4QPP2)
  UDP-N-acetyl-alpha-D-muramoyl-L-alanyl-gamma-D-glutamyl-meso-2,6-diaminopimeloyl-D-alanyl-D-alanine + di-trans,octa-cis-undecaprenyl phosphate = di-trans,octa-cis-undecaprenyl diphospho-N-acetyl-alpha-D-muramoyl-L-alanyl-D-glutamyl-meso-2,6-diaminopimeloyl-D-alanyl-D-alanine + UMP [RHEA:28386]
Member: undecaprenyldiphospho-muramoylpentapeptide beta-N-acetylglucosaminyltransferase (EC 2.4.1.227). Genes: murG (FHG89_18755, A0A5C4QNK6)
  di-trans,octa-cis-undecaprenyl diphospho-N-acetyl-alpha-D-muramoyl-L-alanyl-D-glutamyl-meso-2,6-diaminopimeloyl-D-alanyl-D-alanine + UDP-N-acetyl-alpha-D-glucosamine = di-trans,octa-cis-undecaprenyl diphospho-[N-acetyl-alpha-D-glucosaminyl-(1->4)]-N-acetyl-alpha-D-muramoyl-L-alanyl-D-glutamyl-meso-2,6-diaminopimeloyl-D-alanyl-D-alanine + UDP + H(+) [RHEA:31227]
Member: lipid II isoglutaminyl synthase (glutamine-hydrolyzing) (EC 6.3.5.13); glutaminase (EC 3.5.1.2). Genes: gatD (FHG89_26695, A0A5C4QHH4)
  beta-D-GlcNAc-(1->4)-Mur2Ac(oyl-L-Ala-gamma-D-Glu-L-Lys-D-Ala-D-Ala)-di-trans,octa-cis-undecaprenyl diphosphate + L-glutamine + ATP + H2O = beta-D-GlcNAc-(1->4)-Mur2Ac(oyl-L-Ala-D-isoglutaminyl-L-Lys-D-Ala-D-Ala)-di-trans,octa-cis-undecaprenyl diphosphate + L-glutamate + ADP + phosphate + H(+) [RHEA:57928]
  L-glutamine + H2O = L-glutamate + NH4(+) [RHEA:15889]
Member: lipid II isoglutaminyl synthase (glutamine-hydrolyzing) (EC 6.3.5.13). Genes: murT (FHG89_26690, A0A5C4QEQ2)
  beta-D-GlcNAc-(1->4)-Mur2Ac(oyl-L-Ala-gamma-D-Glu-L-Lys-D-Ala-D-Ala)-di-trans,octa-cis-undecaprenyl diphosphate + L-glutamine + ATP + H2O = beta-D-GlcNAc-(1->4)-Mur2Ac(oyl-L-Ala-D-isoglutaminyl-L-Lys-D-Ala-D-Ala)-di-trans,octa-cis-undecaprenyl diphosphate + L-glutamate + ADP + phosphate + H(+) [RHEA:57928]
  beta-D-GlcNAc-(1->4)-Mur2Ac(oyl-L-Ala-gamma-D-Glu-L-Lys-D-Ala-D-Ala)-di-trans,octa-cis-undecaprenyl diphosphate + ATP = beta-D-GlcNAc-(1->4)-Mur2Ac(oyl-L-Ala-gamma-D-O-P-Glu-L-Lys-D-Ala-D-Ala)-di-trans,octa-cis-undecaprenyl diphosphate + ADP [RHEA:59488]
  beta-D-GlcNAc-(1->4)-Mur2Ac(oyl-L-Ala-gamma-D-O-P-Glu-L-Lys-D-Ala-D-Ala)-di-trans,octa-cis-undecaprenyl diphosphate + NH4(+) = beta-D-GlcNAc-(1->4)-Mur2Ac(oyl-L-Ala-D-isoglutaminyl-L-Lys-D-Ala-D-Ala)-di-trans,octa-cis-undecaprenyl diphosphate + phosphate + H(+) [RHEA:57932]
Member: UDP-N-acetyl-alpha-D-muramoyl-L-alanyl-L-glutamate epimerase (EC 5.1.1.23). Genes: murL (FHG89_24400, A0A5C4QDS6)
  UDP-N-acetyl-alpha-D-muramoyl-L-alanyl-L-glutamate + ATP + H2O = UDP-N-acetyl-alpha-D-muramoyl-L-alanyl-D-glutamate + AMP + diphosphate + H(+) [RHEA:58812]
Member: UDP-N-acetylmuramoyl-L-alanine--L-glutamate ligase (EC 6.3.2.53). Genes: murD2 (FHG89_24395, A0A5C4QER6)
  UDP-N-acetyl-alpha-D-muramoyl-L-alanine + L-glutamate + ATP = UDP-N-acetyl-alpha-D-muramoyl-L-alanyl-L-glutamate + ADP + phosphate + H(+) [RHEA:58816]
Other members. Genes: FHG89_27645 (A0A5C4QC66), FHG89_08585 (A0A5C4QVU2), FHG89_06775 (A0A5C4QWX7), FHG89_06770 (A0A5C4QX60), FHG89_00605 (A0A5C4R051)
